Organism: Brevibacterium casei S18. Proteins placed by automatic annotation (unreviewed entries).

Sub-pathway: ppGpp from GTP
Step 1 of 2: GTP diphosphokinase (EC 2.7.6.5). Genes: C272_06735 (K9B2F7)
  GTP + ATP = guanosine 3'-diphosphate 5'-triphosphate + AMP [RHEA:22088]

Pathway: ppGpp biosynthesis (purine metabolism) in Brevibacterium casei S18.
